Protein lipoylation via endogenous pathway in Daphnia pulex

Class: Protein modification. Proteins placed by automatic annotation (unreviewed entries).

Sub-pathway: protein N(6)-(lipoyl)lysine from octanoyl-[acyl-carrier-protein]
Step 1 of 2: lipoyl(octanoyl) transferase (EC 2.3.1.181). Genes: DAPPUDRAFT_308051 (E9H5W1)
  octanoyl-[ACP] + L-lysyl-[protein] = N(6)-octanoyl-L-lysyl-[protein] + holo-[ACP] + H(+) [RHEA:17665]
Step 2 of 2: lipoyl synthase (EC 2.8.1.8). Genes: DAPPUDRAFT_304936 (E9GMP1)
  [[Fe-S] cluster scaffold protein carrying a second [4Fe-4S](2+) cluster] + N(6)-octanoyl-L-lysyl-[protein] + 2 oxidized [2Fe-2S]-[ferredoxin] + 2 S-adenosyl-L-methionine + 4 H(+) = [[Fe-S] cluster scaffold protein] + N(6)-[(R)-dihydrolipoyl]-L-lysyl-[protein] + 4 Fe(3+) + 2 hydrogen sulfide + 2 5'-deoxyadenosine + 2 L-methionine + 2 reduced [2Fe-2S]-[ferredoxin] [RHEA:16585]
